Tricarboxylic acid cycle in Octadecabacter ascidiaceicola

Class: Carbohydrate metabolism. Proteins placed by automatic annotation (unreviewed entries).

Sub-pathway: isocitrate from oxaloacetate
Step 1 of 2: citrate synthase (unknown stereospecificity) (EC 2.3.3.16); citrate (Si)-synthase (EC 2.3.3.1). Genes: gltA_1 (OCA8868_00414, A0A238JNT3)
  oxaloacetate + acetyl-CoA + H2O = citrate + CoA + H(+) [RHEA:16845]
Step 2 of 2: aconitate hydratase (EC 4.2.1.3); 2-methylisocitrate dehydratase (EC 4.2.1.99). Genes: acnA (OCA8868_00695, A0A238JNM9)
  citrate = D-threo-isocitrate [RHEA:10336]
  (2S,3R)-3-hydroxybutane-1,2,3-tricarboxylate = 2-methyl-cis-aconitate + H2O [RHEA:17941]

Sub-pathway: succinate from succinyl-CoA (ligase route)
Step 1 of 1: succinate--CoA ligase (ADP-forming) (EC 6.2.1.5); succinate--CoA ligase (GDP-forming) (EC 6.2.1.4). Genes: sucD_1 (OCA8868_01878, A0A238K8L6)
  succinate + ATP + CoA = succinyl-CoA + ADP + phosphate [RHEA:17661]
  GTP + succinate + CoA = succinyl-CoA + GDP + phosphate [RHEA:22120]
Step 1 of 1: succinate--CoA ligase (ADP-forming) (EC 6.2.1.5); succinate--CoA ligase (GDP-forming) (EC 6.2.1.4); malate--CoA ligase (EC 6.2.1.9). Genes: sucC (OCA8868_01876, A0A238KB43)
  succinate + ATP + CoA = succinyl-CoA + ADP + phosphate [RHEA:17661]
  GTP + succinate + CoA = succinyl-CoA + GDP + phosphate [RHEA:22120]
  (S)-malate + ATP + CoA = (S)-malyl-CoA + ADP + phosphate [RHEA:26193]

Sub-pathway: fumarate from succinate (eukaryal route)
Step 1 of 1: succinate dehydrogenase (EC 1.3.5.1). Genes: sdhA (OCA8868_01863, A0A238K8I4), sdhB (OCA8868_01860, A0A238K8N8)
  a quinone + succinate = fumarate + a quinol [RHEA:40523]

Sub-pathway: (S)-malate from fumarate
Step 1 of 1: fumarate hydratase (EC 4.2.1.2). Genes: fumC (OCA8868_00499, A0A238JM17)
  (S)-malate = fumarate + H2O [RHEA:12460]

Not placed at a step:
Other members. Genes: OCA8868_01864 (A0A238K8C6), mmgD (OCA8868_02690, A0A238KI40)
